Organism: Streptomyces cahuitamycinicus. Proteins placed by automatic annotation (unreviewed entries).

Other members. Genes: lspA (C1J00_04615, A0A2N8TWD5)

Pathway: lipoprotein biosynthesis (signal peptide cleavage) (protein modification) in Streptomyces cahuitamycinicus.
